Phosphatidylcholine biosynthesis in Cuscuta australis

Class: Phospholipid metabolism. Proteins placed by automatic annotation (unreviewed entries).

Member: phosphatidyl-N-methylethanolamine N-methyltransferase (EC 2.1.1.71). Genes: DM860_010198 (A0A328D7I9)
  a 1,2-diacyl-sn-glycero-3-phospho-N-methylethanolamine + S-adenosyl-L-methionine = a 1,2-diacyl-sn-glycero-3-phospho-N,N-dimethylethanolamine + S-adenosyl-L-homocysteine + H(+) [RHEA:32735]
  a 1,2-diacyl-sn-glycero-3-phospho-N,N-dimethylethanolamine + S-adenosyl-L-methionine = a 1,2-diacyl-sn-glycero-3-phosphocholine + S-adenosyl-L-homocysteine + H(+) [RHEA:32739]
Other members. Genes: DM860_006165 (A0A328DP74)
